Organism: Hordeum vulgare
Source: MapMan bin assignment (PLAZA 5.0)

Genes assigned to this bin (1):
- Horvu_MOREX_1H01G555100

MapMan bin: RNA processing > RNA surveillance > exosome complex > EXO9 core complex > component RRP41
Identifier: 16.4.1.1.2
Parent bin: RNA processing > RNA surveillance > exosome complex > EXO9 core complex
